A KEGG organism pathway
Organism: Maylandia zebra (zebra mbuna) (Eukaryotes > Animals > Fishes > other Teleostei)
The steps and any description are KEGG's general ones. This genome's genes are matched to them by orthology.

## Reaction sequence 1
1) trans,trans-Farnesyl diphosphate => Presqualene diphosphate. 2 trans,trans-Farnesyl diphosphate <=> Diphosphate + Presqualene diphosphate (R00702, EC 2.5.1.21). Catalysed by farnesyl-diphosphate farnesyltransferase: fdft1 (101480536).
2) Presqualene diphosphate => Squalene. Presqualene diphosphate + NADPH + H+ <=> Diphosphate + Squalene + NADP+ (R02872, EC 2.5.1.21). Catalysed by farnesyl-diphosphate farnesyltransferase: fdft1.
3) Squalene => (S)-2,3-Epoxysqualene. Squalene + Oxygen + [Reduced NADPH---hemoprotein reductase] <=> (S)-2,3-Epoxysqualene + [Oxidized NADPH---hemoprotein reductase] + H2O (R02874, EC 1.14.14.17). Catalysed by squalene monooxygenase: sqlea (101469229).
4) (S)-2,3-Epoxysqualene <=> Lanosterol (R03199, EC 5.4.99.7). Catalysed by lanosterol synthase: lss (101485469).
5) Lanosterol => 4,4-Dimethyl-5alpha-cholesta-8,14,24-trien-3beta-ol. Lanosterol + 3 [Reduced NADPH---hemoprotein reductase] + 3 Oxygen <=> 4,4-Dimethyl-5alpha-cholesta-8,14,24-trien-3beta-ol + Formate + 3 [Oxidized NADPH---hemoprotein reductase] + 4 H2O (R05640, EC 1.14.14.154). Catalysed by sterol 14alpha-demethylase: cyp51a1 (101487063).
6) 4,4-Dimethyl-5alpha-cholesta-8,14,24-trien-3beta-ol => 14-Demethyllanosterol. 14-Demethyllanosterol + NADP+ <=> 4,4-Dimethyl-5alpha-cholesta-8,14,24-trien-3beta-ol + NADPH + H+ (R05639, EC 1.3.1.70). Catalysed by Delta14-sterol reductase: tm7sf2 (101467007); Delta14-sterol reductase (lamin-B receptor): lbr (101487127).
7) 14-Demethyllanosterol => 4alpha-Methylzymosterol-4-carboxylate. 14-Demethyllanosterol + 6 Ferrocytochrome b5 + 3 Oxygen + 6 H+ <=> 4alpha-Methylzymosterol-4-carboxylate + 6 Ferricytochrome b5 + 4 H2O (R07509, EC 1.14.18.9). Catalysed by methylsterol monooxygenase: msmo1 (101479801).
8) 4alpha-Methylzymosterol-4-carboxylate => 3-Keto-4-methylzymosterol. 4alpha-Methylzymosterol-4-carboxylate + NADP+ <=> 3-Keto-4-methylzymosterol + NADPH + H+ + CO2 (R07494, EC 1.1.1.170). Catalysed by sterol-4alpha-carboxylate 3-dehydrogenase (decarboxylating): nsdhl (101480912).
9) 3-Keto-4-methylzymosterol => 4alpha-Methylzymosterol. 3-Keto-4-methylzymosterol + NADPH + H+ <=> 4alpha-Methylzymosterol + NADP+ (R07495, EC 1.1.1.270). Catalysed by 17beta-estradiol 17-dehydrogenase / 3beta-hydroxysteroid 3-dehydrogenase: 101475712, hsd17b7 (101476044).
10) 4alpha-Methylzymosterol => 4alpha-Carboxy-5alpha-cholesta-8,24-dien-3beta-ol. 4alpha-Methylzymosterol + 6 Ferrocytochrome b5 + 3 Oxygen + 6 H+ <=> 4alpha-Carboxy-5alpha-cholesta-8,24-dien-3beta-ol + 6 Ferricytochrome b5 + 4 H2O (R12403, EC 1.14.18.9). Catalysed by methylsterol monooxygenase: msmo1.
11) 4alpha-Carboxy-5alpha-cholesta-8,24-dien-3beta-ol => Zymosterone. 4alpha-Carboxy-5alpha-cholesta-8,24-dien-3beta-ol + NADP+ <=> Zymosterone + NADPH + H+ + CO2 (R12404, EC 1.1.1.170). Catalysed by sterol-4alpha-carboxylate 3-dehydrogenase (decarboxylating): nsdhl.
12) Zymosterone => Zymosterol. Zymosterone + NADPH + H+ <=> Zymosterol + NADP+ (R12405, EC 1.1.1.270). Catalysed by 17beta-estradiol 17-dehydrogenase / 3beta-hydroxysteroid 3-dehydrogenase: 101475712, hsd17b7.
13) Zymosterol <=> 5alpha-Cholest-8-en-3beta-ol. Zymosterol + NADPH + H+ <=> 5alpha-Cholest-8-en-3beta-ol + NADP+ (R07498, EC 1.3.1.72). Catalysed by Delta24-sterol reductase: dhcr24 (101484424).
14) 5alpha-Cholest-8-en-3beta-ol => Lathosterol. Lathosterol <=> 5alpha-Cholest-8-en-3beta-ol (R03353, EC 5.3.3.5). Catalysed by cholestenol Delta-isomerase: ebp (101477298).
15) Lathosterol => 7-Dehydrocholesterol. Lathosterol + 2 Ferrocytochrome b5 + Oxygen + 2 H+ <=> 7-Dehydrocholesterol + 2 Ferricytochrome b5 + 2 H2O (R07215, EC 1.14.19.20). Catalysed by Delta7-sterol 5-desaturase: sc5d (101470905), 101479398, 112429932.
16) 7-Dehydrocholesterol => Cholesterol. Cholesterol + NAD+ <=> 7-Dehydrocholesterol + NADH + H+ (R01451, EC 1.3.1.21). Catalysed by 7-dehydrocholesterol reductase: dhcr7 (101465690). Alternatively: Cholesterol + NADP+ <=> 7-Dehydrocholesterol + NADPH + H+ (R01456, EC 1.3.1.21). Catalysed by 7-dehydrocholesterol reductase: dhcr7.

## Reaction sequence 2
1) 7-Dehydrocholesterol => Vitamin D3. 7-Dehydrocholesterol + hn <=> Vitamin D3 (R03311). Non-enzymatic.
2) Vitamin D3 => Calcidiol. Calcidiol + [Oxidized NADPH---hemoprotein reductase] + H2O <=> Vitamin D3 + [Reduced NADPH---hemoprotein reductase] + Oxygen (R03611, EC 1.14.14.24). Catalysed by vitamin D 25-hydroxylase: cyp2r1 (101470180).
3) Calcidiol => Calcitriol. Calcidiol + 2 Reduced adrenal ferredoxin + 2 H+ + Oxygen <=> Calcitriol + Oxidized adrenal ferredoxin + H2O (R03610, EC 1.14.15.18). Catalysed by calcidiol 1-monooxygenase (25-hydroxyvitamin D3 1alpha-hydroxylase): cyp27b1 (101476393).

## Further reactions
  Obtusifoliol => 4alpha-Methyl-5alpha-ergosta-8,14,24(28)-trien-3beta-ol. Obtusifoliol + 3 [Reduced NADPH---hemoprotein reductase] + 3 Oxygen <=> 4alpha-Methyl-5alpha-ergosta-8,14,24(28)-trien-3beta-ol + Formate + 3 [Oxidized NADPH---hemoprotein reductase] + 4 H2O (R05731, EC 1.14.14.154). Catalysed by sterol 14alpha-demethylase: cyp51a1.
  4alpha-Methyl-5alpha-ergosta-8,14,24(28)-trien-3beta-ol => 4alpha-Methylfecosterol. 4alpha-Methyl-5alpha-ergosta-8,14,24(28)-trien-3beta-ol + NADPH + H+ <=> 4alpha-Methylfecosterol + NADP+ (R07483, EC 1.3.1.70). Catalysed by Delta14-sterol reductase: tm7sf2.
  4alpha-Methylfecosterol <=> 24-Methylenelophenol (R07484, EC 5.3.3.5). Catalysed by cholestenol Delta-isomerase: ebp.
  Delta7-Avenasterol => 5-Dehydroavenasterol. Delta7-Avenasterol + 2 Ferrocytochrome b5 + Oxygen + 2 H+ <=> 5-Dehydroavenasterol + 2 Ferricytochrome b5 + 2 H2O (R07486, EC 1.14.19.20). Catalysed by Delta7-sterol 5-desaturase: sc5d, 101479398, 112429932.
  5-Dehydroavenasterol <=> Isofucosterol (R07487, EC 1.3.1.21). Catalysed by 7-dehydrocholesterol reductase: dhcr7.
  Isofucosterol => beta-Sitosterol. Isofucosterol + NADPH + H+ <=> beta-Sitosterol + NADP+ (R07488, EC 1.3.1.-). Catalysed by Delta24-sterol reductase: dhcr24.
  Episterol => 5-Dehydroepisterol. Episterol + 2 Ferrocytochrome b5 + Oxygen + 2 H+ <=> 5-Dehydroepisterol + 2 Ferricytochrome b5 + 2 H2O (R07491, EC 1.14.19.20). Catalysed by Delta7-sterol 5-desaturase: sc5d, 101479398, 112429932.
  5-Dehydroepisterol <=> 24-Methylenecholesterol (R07492, EC 1.3.1.21). Catalysed by 7-dehydrocholesterol reductase: dhcr7.
  24-Methylenecholesterol => Campesterol. 24-Methylenecholesterol + NADPH + H+ <=> Campesterol + NADP+ (R07493, EC 1.3.1.-). Catalysed by Delta24-sterol reductase: dhcr24.
  Episterol => 5,7,24(28)-Ergostatrienol. Episterol + 2 Ferrocytochrome b5 + Oxygen + 2 H+ <=> 5,7,24(28)-Ergostatrienol + 2 Ferricytochrome b5 + 2 H2O (R07505). Catalysed by Delta7-sterol 5-desaturase: sc5d, 101479398, 112429932.
  24-Methylenecholesterol => 24-epi-Campesterol. 24-Methylenecholesterol + NADPH + H+ <=> 24-epi-Campesterol + NADP+ (R11096, EC 1.3.1.-). Catalysed by Delta24-sterol reductase: dhcr24.
  Lanosterol <=> 24,25-Dihydrolanosterol. Lanosterol + NADPH + H+ <=> 24,25-Dihydrolanosterol + NADP+ (R03689, EC 1.3.1.72). Catalysed by Delta24-sterol reductase: dhcr24.
  Lanosterol => 4,4-Dimethyl-5alpha-cholesta-8,14,24-trien-3beta-ol. Lanosterol + 6 Reduced ferredoxin + 6 H+ + 3 Oxygen <=> 4,4-Dimethyl-5alpha-cholesta-8,14,24-trien-3beta-ol + Formate + 6 Oxidized ferredoxin + 4 H2O (R12323, EC 1.14.15.36). Catalysed by sterol 14alpha-demethylase: cyp51a1.
  14-Demethyllanosterol <=> 4,4-Dimethyl-5alpha-cholesta-8-en-3beta-ol. 14-Demethyllanosterol + NADPH + H+ <=> 4,4-Dimethyl-5alpha-cholesta-8-en-3beta-ol + NADP+ (R07499, EC 1.3.1.72). Catalysed by Delta24-sterol reductase: dhcr24.
  Zymosterol <=> 5alpha-Cholesta-7,24-dien-3beta-ol (R04804, EC 5.3.3.5). Catalysed by cholestenol Delta-isomerase: ebp.
  7-Dehydrodesmosterol <=> 7-Dehydrocholesterol. 7-Dehydrodesmosterol + NADPH + H+ <=> 7-Dehydrocholesterol + NADP+ (R07507, EC 1.3.1.72). Catalysed by Delta24-sterol reductase: dhcr24.
  Lathosterol <=> 5alpha-Cholesta-7,24-dien-3beta-ol. Lathosterol + NADP+ <=> 5alpha-Cholesta-7,24-dien-3beta-ol + NADPH + H+ (R05703, EC 1.3.1.72). Catalysed by Delta24-sterol reductase: dhcr24.
  Cholesterol <=> Desmosterol. Cholesterol + NADP+ <=> Desmosterol + H+ + NADPH (R01457, EC 1.3.1.72). Catalysed by Delta24-sterol reductase: dhcr24.
  Cholesterol <=> Cholesterol ester. Acyl-CoA + Cholesterol <=> CoA + Cholesterol ester (R01461, EC 2.3.1.26). Catalysed by sterol O-acyltransferase: soat2 (101475426), soat1 (101487179).
  Cholesterol ester => Cholesterol. Cholesterol ester + H2O <=> Cholesterol + Fatty acid (R01462, EC 3.1.1.13). Catalysed by lysosomal acid lipase/cholesteryl ester hydrolase: lipf (101479573); bile salt-stimulated lipase: 101474786, 101475080.
  Calcidiol => Secalciferol. Calcidiol + 2 Reduced adrenal ferredoxin + 2 H+ + Oxygen <=> Secalciferol + 2 Oxidized adrenal ferredoxin + H2O (R09516, EC 1.14.15.16). Catalysed by vitamin D3 24-hydroxylase: cyp24a1 (101475325).
  Calcitriol => Calcitetrol. Calcitriol + 2 Reduced adrenal ferredoxin + 2 H+ + Oxygen <=> Calcitetrol + 2 Oxidized adrenal ferredoxin + H2O (R09515, EC 1.14.15.16). Catalysed by vitamin D3 24-hydroxylase: cyp24a1.

The pathway described above: Steroid biosynthesis - Maylandia zebra (zebra mbuna)
KEGG pathway mze00100
Class: Metabolism > Lipid metabolism

## Modules complete in this genome
  Cholecalciferol biosynthesis (M00103)
  Cholesterol biosynthesis, FPP => cholesterol (M00101)
